Tetrahydrofolate interconversion in Thermodesulforhabdus norvegica

Class: One-carbon metabolism. Proteins placed by automatic annotation (unreviewed entries).

Member: glycine hydroxymethyltransferase (EC 2.1.2.1). Genes: glyA (SAMN05660836_01223, A0A1I4SXU0)
  (6R)-5,10-methylene-5,6,7,8-tetrahydrofolate + glycine + H2O = (6S)-5,6,7,8-tetrahydrofolate + L-serine [RHEA:15481]
Member: methylenetetrahydrofolate reductase (NADH) (EC 1.5.1.54); methylenetetrahydrofolate reductase [NAD(P)H] (EC 1.5.1.20). Genes: SAMN05660836_00583 (A0A1I4REX4)
  (6S)-5-methyl-5,6,7,8-tetrahydrofolate + NAD(+) = (6R)-5,10-methylene-5,6,7,8-tetrahydrofolate + NADH + H(+) [RHEA:19821]
Member: formate--tetrahydrofolate ligase (EC 6.3.4.3). Genes: fhs (SAMN05660836_00578, A0A1I4RET0)
  (6S)-5,6,7,8-tetrahydrofolate + formate + ATP = (6R)-10-formyltetrahydrofolate + ADP + phosphate [RHEA:20221]
Member: methenyltetrahydrofolate cyclohydrolase (EC 3.5.4.9); methylenetetrahydrofolate dehydrogenase (NADP(+)) (EC 1.5.1.5). Genes: folD (SAMN05660836_00577, A0A1I4RFH1)
  (6R)-5,10-methenyltetrahydrofolate + H2O = (6R)-10-formyltetrahydrofolate + H(+) [RHEA:23700]
  (6R)-5,10-methylene-5,6,7,8-tetrahydrofolate + NADP(+) = (6R)-5,10-methenyltetrahydrofolate + NADPH [RHEA:22812]
